pentose phosphate pathway (oxidative branch)

Organism: Brachypodium distachyon
Source: BrachyCyc Gramene table (computationally predicted pathway/genome database)

Identifier: OXIDATIVEPENT-PWY
Pathway class: Pentose Phosphate Pathways
Linked pathways: D-ribulose 5-phosphate -> pentose phosphate pathway (non-oxidative branch); D-gluconate 6-phosphate -> Entner-Doudoroff shunt
Evidence in the reference record: experimental

Summary (from the reference record of this pathway):
General Information: The pentose phosphate pathway is an alternative way of oxidizing glucose. This oxidation is coupled with NADPH synthesis. The pathway has two primary reaction sequences: the pentose phosphate pathway (oxidative branch) I and the pentose phosphate pathway (non-oxidative branch). In the former (the branch represented here), β-D-glucose 6-phosphate is oxidized to D-ribulose 5-phosphate; this step is the source of reducing equivalents for biosynthesis reactions in the shape of NADPH. The subsequent non-oxidative portion represents a series of transaldolase and transketolase reactions, in which D-ribulose 5-phosphate is converted into β-D-fructofuranose 6-phosphate and D-glyceraldehyde 3-phosphate. As a result this pathway is a source of reducing power and is also important for the conversion of hexoses to pentoses. This pathway is usually understood to be cytosolic. However, it was shown in spinach that the complete set of pentose phosphate pathway enzymes could be found in the chloroplasts of leaf cells, whereas only enzymes covering the first two steps of the pathway could be found in the cytosol [PMID 12228497].

Steps:
1. D-glucopyranose 6-phosphate + NADP+ => 6-phospho D-glucono-1,5-lactone + NADPH + H+ (EC 1.1.1.49; GLU6PDEHYDROG-RXN)
   enzyme: glucose-6-phosphate dehydrogenase activity, encoded by BRADI1G64070, BRADI3G47910, BRADI1G60050, BRADI5G13860, BRADI5G04020
2. 6-phospho D-glucono-1,5-lactone + H2O => H+ + D-gluconate 6-phosphate (EC 3.1.1.31; 6PGLUCONOLACT-RXN)
   enzyme: 6-phosphogluconolactonase activity, encoded by BRADI4G35867, BRADI1G22050, BRADI3G42160
3. D-gluconate 6-phosphate + NAD(P)+ => D-ribulose 5-phosphate + CO2 + NAD(P)H (EC 1.1.1.351; 6PGLUCONDEHYDROG-RXN)
   enzyme: unnamed (annotated "glycerol-3-phosphate catabolic process"), encoded by BRADI2G60730
   enzyme: phosphogluconate dehydrogenase (decarboxylating) activity, encoded by BRADI1G32590, BRADI1G54350, BRADI2G49440, BRADI1G44060, BRADI2G16396, BRADI3G46080, BRADI2G41630, BRADI1G50220, BRADI5G27480, BRADI1G25230

Genes (19): BRADI1G64070, BRADI3G47910, BRADI1G60050, BRADI5G13860, BRADI5G04020, BRADI4G35867, BRADI1G22050, BRADI3G42160, BRADI2G60730, BRADI1G32590, BRADI1G54350, BRADI2G49440, BRADI1G44060, BRADI2G16396, BRADI3G46080, BRADI2G41630, BRADI1G50220, BRADI5G27480, BRADI1G25230
